Pathway: Sulfur relay system - Spiribacter roseus
KEGG pathway sros04122
Organism: Spiribacter roseus (Prokaryotes > Bacteria > other Gammaproteobacteria > Spiribacter)
Derived from the reference map by orthology, which does not show that the pathway is active here.
Class: Genetic Information Processing > Folding, sorting and degradation

Ubiquitin and ubiquitin-like proteins (Ubls) are signalling messengers that control many cellular functions, such as cell proliferation, apoptosis, and DNA repair. It is suggested that Ub-protein modification evolved from prokaryotic sulfurtransfer systems. Molybdenum cofactor (Moco) and thiamin are sulfur-containing cofactors whose biosynthesis includes a key sulfur transfer step that uses unique sulfur carrier proteins, MoaD and ThiS. Ubiquitin, MoaD, and ThiS are all structurally related proteins whose C-termini are activated through adenylation by homologous E1-like enzymes. s2T biosynthesis may share similar chemistry with Moco and thiamin synthesis. In Saccharomyces cerevisiae, Urm1 and Uba4 function as part of a ubl protein conjugation system, though they have sequence homology to bacterial sulfur-transfer enzymes and the ability to function in sulfur transfer.

Interactions and regulation (reference wiring, genes placed by orthology):
  BBH56_02190 [iscS] activates BBH56_02925 [TST] group (BBH56_02925 [TST], BBH56_04660 [TST], BBH56_05115 [TST], BBH56_09385 [TST]).
  BBH56_02190 [iscS] activates BBH56_00675 [tusA].
  BBH56_00985 [moaD] binds BBH56_07130 [moeB].
  BBH56_02190 [iscS] activates BBH56_07130 [moeB].

Genes:
  BBH56_02190: hypothetical protein [K04487; EC 2.8.1.7]
  BBH56_02925: thiosulfate sulfurtransferase [K01011; EC 2.8.1.1, 2.8.1.2]
  BBH56_04660: sulfurtransferase [K01011; EC 2.8.1.1, 2.8.1.2]
  BBH56_05115: thiosulfate sulfurtransferase [K01011; EC 2.8.1.1, 2.8.1.2]
  BBH56_09385: rhodanese [K01011; EC 2.8.1.1, 2.8.1.2]
  BBH56_00675: preprotein translocase subunit TatC [K04085; EC 2.8.1.-]
  BBH56_05865: tRNA 2-thiouridine(34) synthase MnmA [K00566; EC 2.8.1.13]
  BBH56_08890: cyclic pyranopterin phosphate synthase [K03639; EC 4.1.99.22]
  BBH56_00985: molybdopterin synthase sulfur carrier subunit [K03636]
  BBH56_07130: molybdopterin-synthase adenylyltransferase MoeB [K21029; EC 2.7.7.80]
  BBH56_04070: molybdenum cofactor biosynthesis protein C [K03637; EC 4.6.1.17]
  BBH56_00900: molybdenum cofactor biosynthesis protein B [K03638; EC 2.7.7.75]
  BBH56_00135: thiamine biosynthesis protein ThiS [K03154]
